Porphyrin metabolism - Anolis carolinensis (green anole)
KEGG pathway acs00860
Organism: Anolis carolinensis (green anole) (Eukaryotes > Animals > Reptiles > Squamata)
Derived from the reference map by orthology, which does not show that the pathway is active here.
Class: Metabolism > Metabolism of cofactors and vitamins

Porphyrins are a group of chemical compounds with the backbone ring structure consisting of four linked pyrrole units. Metal complexes of porphyrins, as well as those of corrinoids with the one-carbon shorter ring structure, play important biological roles. They include iron-containing heme, magnesium-containing chlorophyll, nickel-containing coenzyme F430 and cobalt-containing cobamide (such as vitamin B12 coenzyme) as shown in this map.

Heme biosynthesis, animals and fungi, glycine => heme (module M00868, complete in this genome)
1. Glycine => 5-Aminolevulinate. Succinyl-CoA + Glycine <=> 5-Aminolevulinate + CoA + CO2 (R00830, EC 2.3.1.37). Catalysed by 5-aminolevulinate synthase: alas2 (100567696), alas1 (100567706).
2. 5-Aminolevulinate => Porphobilinogen. 2 5-Aminolevulinate <=> Porphobilinogen + 2 H2O (R00036, EC 4.2.1.24). Catalysed by porphobilinogen synthase: alad (100560889).
3. Porphobilinogen => Hydroxymethylbilane. 4 Porphobilinogen + H2O <=> Hydroxymethylbilane + 4 Ammonia (R00084, EC 2.5.1.61). Catalysed by hydroxymethylbilane synthase: hmbs (100563965).
4. Hydroxymethylbilane => Uroporphyrinogen III. Hydroxymethylbilane <=> Uroporphyrinogen III + H2O (R03165, EC 4.2.1.75). Catalysed by uroporphyrinogen-III synthase: uros (100559451).
5. Uroporphyrinogen III => Coproporphyrinogen III. Uroporphyrinogen III <=> Coproporphyrinogen III + 4 CO2 (R03197, EC 4.1.1.37). Catalysed by uroporphyrinogen decarboxylase: urod (100559063).
6. Coproporphyrinogen III => Protoporphyrinogen IX. Coproporphyrinogen III + Oxygen <=> Protoporphyrinogen IX + 2 CO2 + 2 H2O (R03220, EC 1.3.3.3). Catalysed by coproporphyrinogen III oxidase: cpox (100565041).
7. Protoporphyrinogen IX => Protoporphyrin. Protoporphyrinogen IX + 3 Oxygen <=> Protoporphyrin + 3 Hydrogen peroxide (R03222, EC 1.3.3.4). Catalysed by protoporphyrinogen/coproporphyrinogen III oxidase: ppox (100558507).
8. Protoporphyrin => Heme. Protoporphyrin + Fe2+ <=> Heme + 2 H+ (R00310, EC 4.98.1.1). Catalysed by protoporphyrin/coproporphyrin ferrochelatase: fech (100556005).

Heme biosynthesis, bacteria, glutamyl-tRNA => coproporphyrin III => heme (module M00926, partly present)
1. L-Glutamyl-tRNA(Glu) => (S)-4-Amino-5-oxopentanoate. Reaction R04109. No gene is listed for this step.
2. (S)-4-Amino-5-oxopentanoate => 5-Aminolevulinate. Reaction R02272. No gene is listed for this step.
3. 5-Aminolevulinate => Porphobilinogen. Reaction R00036 (alad), as in step 2 of module M00868.
4. Porphobilinogen => Hydroxymethylbilane. Reaction R00084 (hmbs), as in step 3 of module M00868.
5. Hydroxymethylbilane => Uroporphyrinogen III. Reaction R03165 (uros), as in step 4 of module M00868.
6. Uroporphyrinogen III => Coproporphyrinogen III. Reaction R03197 (urod), as in step 5 of module M00868.
7. Coproporphyrinogen III => Coproporphyrin III. Coproporphyrinogen III + 3 Oxygen <=> Coproporphyrin III + 3 Hydrogen peroxide (R04178, EC 1.3.3.15). Catalysed by protoporphyrinogen/coproporphyrinogen III oxidase: ppox.
8. Coproporphyrin III => Fe-coproporphyrin III. Fe-coproporphyrin III + 2 H+ <=> Coproporphyrin III + Fe2+ (R11329, EC 4.99.1.9). Catalysed by protoporphyrin/coproporphyrin ferrochelatase: fech.
9. Fe-coproporphyrin III => Heme. Reaction R11522. No gene is listed for this step.

Further reactions
- L-Glutamate => L-Glutamyl-tRNA(Glu). tRNA(Glu) + L-Glutamate + ATP <=> L-Glutamyl-tRNA(Glu) + Diphosphate + AMP (R05578, EC 6.1.1.17). Catalysed by glutamyl-tRNA synthetase: ears2 (100554264); bifunctional glutamyl/prolyl-tRNA synthetase: eprs1 (100551657).
- Uroporphyrinogen I => Coproporphyrinogen I. Uroporphyrinogen I <=> Coproporphyrinogen I + 4 CO2 (R04972, EC 4.1.1.37). Catalysed by uroporphyrinogen decarboxylase: urod.
- Heme <=> Biliverdin + Fe2+. Heme + 3 [Reduced NADPH---hemoprotein reductase] + 3 Oxygen <=> Biliverdin + CO + Fe2+ + 3 [Oxidized NADPH---hemoprotein reductase] + 3 H2O (R00311, EC 1.14.14.18). Catalysed by heme oxygenase 1: hmox1 (100555210).
- Fe2+ => Fe3+. Oxygen + 4 Fe2+ + 4 H+ <=> 4 Fe3+ + 2 H2O (R00078, EC 1.16.3.1). Catalysed by ferritin heavy chain: fth1 (100552014), ftl (100553728), 100553928, 100554951, 100555888, 103279880; ceruloplasmin: cp (100562012); hephaestin: heph (100554907), hephl1 (100558532); frataxin: fxn (100564369).
- Biliverdin => Bilirubin. Bilirubin + NAD+ <=> Biliverdin + NADH + H+ (R02391, EC 1.3.1.24). Catalysed by biliverdin reductase: blvra (100564394); biliverdin reductase / flavin reductase: blvrb (100564796).
- Bilirubin => Bilirubin beta-diglucuronide. 2 UDP-glucuronate + Bilirubin <=> 2 UDP + Bilirubin beta-diglucuronide (R02389, EC 2.4.1.17). Catalysed by glucuronosyltransferase: 100552049, 100560189, 100566109, 100566309.
- Biliverdin => Bilirubin. Bilirubin + NADP+ <=> Biliverdin + NADPH + H+ (R02393, EC 1.3.1.24). Catalysed by biliverdin reductase: blvra; biliverdin reductase / flavin reductase: blvrb.
- Heme => Cytochrome c. Cytochrome c <=> Apocytochrome c + Heme (R02480, EC 4.4.1.17). Catalysed by cytochrome c heme-lyase: 100566296.
- Heme => Heme O. Heme + H2O + trans,trans-Farnesyl diphosphate <=> Heme O + Diphosphate (R07411, EC 2.5.1.141). Catalysed by heme o synthase: 100555255.
- Heme O => Heme A. Heme O + H2O + 2 Acceptor <=> Heme A + 2 Reduced acceptor (R07412, EC 1.17.99.9). Catalysed by heme a synthase: cox15 (100563985).

Modules complete in this genome
- Heme biosynthesis, animals and fungi, glycine => heme (M00868)
